L-leucine biosynthesis in Allomuricauda ruestringensis DSM 13258

Class: Amino-acid biosynthesis. Proteins placed by automatic annotation (unreviewed entries).

Sub-pathway: L-leucine from 3-methyl-2-oxobutanoate
Step 2 of 4: 3-isopropylmalate dehydratase (EC 4.2.1.33). Genes: leuC (Murru_3243, G2PLZ3), Murru_3244 (G2PLZ4)
  (2R,3S)-3-isopropylmalate = (2S)-2-isopropylmalate [RHEA:32287]
Step 3 of 4: 3-isopropylmalate dehydrogenase (EC 1.1.1.85). Genes: leuB (Murru_3246, G2PLZ6), leuB (Murru_3409, G2PNK8)
  (2R,3S)-3-isopropylmalate + NAD(+) = 4-methyl-2-oxopentanoate + CO2 + NADH [RHEA:32271]
Step 4 of 4: branched-chain-amino-acid transaminase (EC 2.6.1.42). Genes: Murru_0385 (G2PRJ0)
  L-leucine + 2-oxoglutarate = 4-methyl-2-oxopentanoate + L-glutamate [RHEA:18321]
  L-isoleucine + 2-oxoglutarate = (S)-3-methyl-2-oxopentanoate + L-glutamate [RHEA:24801]
  L-valine + 2-oxoglutarate = 3-methyl-2-oxobutanoate + L-glutamate [RHEA:24813]
